A KEGG organism pathway
Organism: Alkalimarinus sediminis (Prokaryotes > Bacteria > other Gammaproteobacteria > Alkalimarinus)
Genes are placed on KEGG's reference pathway by orthology. The organism may not use every step.

Reactions:
* Propenoyl-CoA <=> 3-Hydroxypropionyl-CoA. 3-Hydroxypropionyl-CoA <=> Propenoyl-CoA + H2O (R03045, EC 4.2.1.17). Catalysed by 3-hydroxyacyl-CoA dehydrogenase / enoyl-CoA hydratase / 3-hydroxybutyryl-CoA epimerase: NNL22_09030; 3-hydroxyacyl-CoA dehydrogenase / enoyl-CoA hydratase / 3-hydroxybutyryl-CoA epimerase / enoyl-CoA isomerase: fadB (NNL22_04870).
* 3-Oxopropanoate => Acetyl-CoA. 3-Oxopropanoate + CoA + NAD+ <=> Acetyl-CoA + CO2 + NADH + H+ (R00705, EC 1.2.1.18, 1.2.1.27). Catalysed by malonate-semialdehyde dehydrogenase (acetylating) / methylmalonate-semialdehyde dehydrogenase: NNL22_15880.
* 3-Oxopropanoate => Acetyl-CoA. 3-Oxopropanoate + CoA + NADP+ <=> Acetyl-CoA + CO2 + NADPH + H+ (R00706, EC 1.2.1.18). Catalysed by malonate-semialdehyde dehydrogenase (acetylating) / methylmalonate-semialdehyde dehydrogenase: NNL22_15880.
* beta-Alanine => Pantothenate. ATP + (R)-Pantoate + beta-Alanine <=> AMP + Diphosphate + Pantothenate (R02473, EC 6.3.2.1). Catalysed by pantoate--beta-alanine ligase: panC (NNL22_01730).

The pathway described above: beta-Alanine metabolism - Alkalimarinus sediminis
KEGG pathway asem00410
Class: Metabolism > Metabolism of other amino acids
